Organism: Paraoerskovia marina. Proteins placed by automatic annotation (unreviewed entries).

Sub-pathway: 4-amino-2-methyl-5-diphosphomethylpyrimidine from 5-amino-1-(5-phospho-D-ribosyl)imidazole
Step 2 of 3: hydroxymethylpyrimidine kinase (EC 2.7.1.49); phosphooxymethylpyrimidine kinase (EC 2.7.4.7). Genes: SAMN04489860_1931 (A0A1H1TKK9)
  4-amino-5-hydroxymethyl-2-methylpyrimidine + ATP = 4-amino-2-methyl-5-(phosphooxymethyl)pyrimidine + ADP + H(+) [RHEA:23096]
  4-amino-2-methyl-5-(phosphooxymethyl)pyrimidine + ATP = 4-amino-2-methyl-5-(diphosphooxymethyl)pyrimidine + ADP [RHEA:19893]

Sub-pathway: thiamine phosphate from 4-amino-2-methyl-5-diphosphomethylpyrimidine and 4-methyl-5-(2-phosphoethyl)-thiazole
Step 1 of 1: thiamine phosphate synthase (EC 2.5.1.3). Genes: thiE (SAMN04489860_2383, A0A1H1V3S4)
  2-(2-carboxy-4-methylthiazol-5-yl)ethyl phosphate + 4-amino-2-methyl-5-(diphosphooxymethyl)pyrimidine + 2 H(+) = thiamine phosphate + CO2 + diphosphate [RHEA:47848]
  4-methyl-5-(2-phosphooxyethyl)-thiazole + 4-amino-2-methyl-5-(diphosphooxymethyl)pyrimidine + H(+) = thiamine phosphate + diphosphate [RHEA:22328]
  2-[(2R,5Z)-2-carboxy-4-methylthiazol-5(2H)-ylidene]ethyl phosphate + 4-amino-2-methyl-5-(diphosphooxymethyl)pyrimidine + 2 H(+) = thiamine phosphate + CO2 + diphosphate [RHEA:47844]

Sub-pathway: thiamine diphosphate from thiamine phosphate
Step 1 of 1: thiamine-phosphate kinase (EC 2.7.4.16). Genes: thiL (SAMN04489860_1375, A0A1H1RK55)
  thiamine phosphate + ATP = thiamine diphosphate + ADP [RHEA:15913]

Not placed at a step:
Member: glycine oxidase (EC 1.4.3.19). Genes: SAMN04489860_2384 (A0A1H1V565)
  glycine + O2 + H2O = glyoxylate + H2O2 + NH4(+) [RHEA:11532]
Member: thiazole synthase (EC 2.8.1.10). Genes: thiG (SAMN04489860_2386, A0A1H1V532)
  [ThiS sulfur-carrier protein]-C-terminal-Gly-aminoethanethioate + 2-iminoacetate + 1-deoxy-D-xylulose 5-phosphate = [ThiS sulfur-carrier protein]-C-terminal Gly-Gly + 2-[(2R,5Z)-2-carboxy-4-methylthiazol-5(2H)-ylidene]ethyl phosphate + 2 H2O + H(+) [RHEA:26297]
Member: aminopyrimidine aminohydrolase (EC 3.5.99.2). Genes: SAMN04489860_1100 (A0A1H1QJ38)
  4-amino-5-aminomethyl-2-methylpyrimidine + H2O = 4-amino-5-hydroxymethyl-2-methylpyrimidine + NH4(+) [RHEA:31799]
  thiamine + H2O = 5-(2-hydroxyethyl)-4-methylthiazole + 4-amino-5-hydroxymethyl-2-methylpyrimidine + H(+) [RHEA:17509]

Pathway: thiamine diphosphate biosynthesis (cofactor biosynthesis) in Paraoerskovia marina.
